Target: Ccdc186
Organism: Rattus norvegicus (translated from human by orthology)
Identifier: A0A0G2K8K1

Regulation collected from pathway and interaction resources:
1. A0A0G2JSI8 regulates transcription of Ccdc186 [HTRIdb; PMID 20610535]
2. Binding partners, no direction known: Plekha5 [SPIKE; PMID 20936779]